A KEGG organism pathway
Organism: Dyella kyungheensis (Prokaryotes > Bacteria > other Gammaproteobacteria > Dyella)
The steps and any description are KEGG's general ones. This genome's genes are matched to them by orthology.
Only part of this genome's gene assignments is listed here.

## Reaction sequence 1
1. Pyruvate + Thiamin diphosphate => 2-(alpha-Hydroxyethyl)thiamine diphosphate. Pyruvate + Thiamin diphosphate <=> 2-(alpha-Hydroxyethyl)thiamine diphosphate + CO2 (R00014, EC 1.2.4.1). Catalysed by pyruvate dehydrogenase E1 component: aceE (ACN9MB_19835).
2. 2-(alpha-Hydroxyethyl)thiamine diphosphate + Enzyme N6-(lipoyl)lysine <=> [Dihydrolipoyllysine-residue acetyltransferase] S-acetyldihydrolipoyllysine + Thiamin diphosphate (R03270, EC 1.2.4.1). Catalysed by pyruvate dehydrogenase E1 component: aceE.
3. [Dihydrolipoyllysine-residue acetyltransferase] S-acetyldihydrolipoyllysine => Acetyl-CoA + Enzyme N6-(dihydrolipoyl)lysine. Acetyl-CoA + Enzyme N6-(dihydrolipoyl)lysine <=> CoA + [Dihydrolipoyllysine-residue acetyltransferase] S-acetyldihydrolipoyllysine (R02569, EC 2.3.1.12). Catalysed by pyruvate dehydrogenase E2 component (dihydrolipoyllysine-residue acetyltransferase): aceF (ACN9MB_19710).
  Alternative to steps 1-3: Pyruvate => Acetyl-CoA. Pyruvate + CoA + NAD+ <=> Acetyl-CoA + CO2 + NADH + H+ (R00209, EC 1.2.1.104). Catalysed by pyruvate dehydrogenase E1 component: aceE; dihydrolipoyl dehydrogenase: lpdA (ACN9MB_08015), lpdA (ACN9MB_19705); pyruvate dehydrogenase E2 component (dihydrolipoyllysine-residue acetyltransferase): aceF.
4. Enzyme N6-(dihydrolipoyl)lysine <=> Enzyme N6-(lipoyl)lysine. Enzyme N6-(dihydrolipoyl)lysine + NAD+ <=> Enzyme N6-(lipoyl)lysine + NADH + H+ (R07618, EC 1.8.1.4). Catalysed by dihydrolipoyl dehydrogenase: lpdA.

## Reaction sequence 2
1. Octanoyl-[acp] => [Lipoyl-carrier protein E2]-N6-octanoyl-L-lysine. Octanoyl-[acp] + Lipoyl-carrier protein E2 <=> [Lipoyl-carrier protein E2]-N6-octanoyl-L-lysine + Acyl-carrier protein (R12427, EC 2.3.1.181). Catalysed by lipoyl(octanoyl) transferase: lipB (ACN9MB_03325).
2. [Lipoyl-carrier protein E2]-N6-octanoyl-L-lysine => Enzyme N6-(dihydrolipoyl)lysine. [Lipoyl-carrier protein E2]-N6-octanoyl-L-lysine + [Fe-S] cluster scaffold protein carrying a [4Fe-4S]2+ cluster + 2 S-Adenosyl-L-methionine + 2 Reduced [2Fe-2S] ferredoxin + 8 H+ <=> Enzyme N6-(dihydrolipoyl)lysine + [Fe-S] cluster scaffold protein + 2 Hydrogen sulfide + 4 Fe2+ + 2 L-Methionine + 2 5'-Deoxyadenosine + 2 Oxidized [2Fe-2S] ferredoxin (R12423, EC 2.8.1.8). Catalysed by lipoyl synthase: lipA (ACN9MB_03330).
3. From the substrate of step 1: Octanoyl-[acp] => [Glycine cleavage system H]-N6-octanoyl-L-lysine. Octanoyl-[acp] + Glycine cleavage system H <=> [Glycine cleavage system H]-N6-octanoyl-L-lysine + Acyl-carrier protein (R12428, EC 2.3.1.181). Catalysed by lipoyl(octanoyl) transferase: lipB.
4. [Glycine cleavage system H]-N6-octanoyl-L-lysine => Dihydrolipoylprotein. [Glycine cleavage system H]-N6-octanoyl-L-lysine + [Fe-S] cluster scaffold protein carrying a [4Fe-4S]2+ cluster + 2 S-Adenosyl-L-methionine + 2 Reduced [2Fe-2S] ferredoxin + 8 H+ <=> Dihydrolipoylprotein + [Fe-S] cluster scaffold protein + 2 Hydrogen sulfide + 4 Fe2+ + 2 L-Methionine + 2 5'-Deoxyadenosine + 2 Oxidized [2Fe-2S] ferredoxin (R12424, EC 2.8.1.8). Catalysed by lipoyl synthase: lipA.

## Reaction sequence 3 (genes listed for only part of it)
1. Glycine + Lipoylprotein => [Protein]-S8-aminomethyldihydrolipoyllysine + CO2. Reaction R03425.
2. [Protein]-S8-aminomethyldihydrolipoyllysine + Tetrahydrofolate <=> Dihydrolipoylprotein + 5,10-Methylenetetrahydrofolate + Ammonia (R04125, EC 2.1.2.10). Catalysed by glycine cleavage system T protein (aminomethyltransferase): gcvT (ACN9MB_04320).
3. Dihydrolipoylprotein <=> Lipoylprotein. Dihydrolipoylprotein + NAD+ <=> Lipoylprotein + NADH + H+ (R03815, EC 1.8.1.4). Catalysed by dihydrolipoyl dehydrogenase: lpdA.
4. From the substrate of step 2: Glycine + Tetrahydrofolate => Ammonia + 5,10-Methylenetetrahydrofolate. Glycine + Tetrahydrofolate + NAD+ <=> 5,10-Methylenetetrahydrofolate + Ammonia + CO2 + NADH + H+ (R01221, EC 1.4.1.27). Catalysed by dihydrolipoyl dehydrogenase: lpdA; glycine cleavage system T protein (aminomethyltransferase): gcvT; glycine cleavage system H protein: gcvH (ACN9MB_04325).

## Further reactions
  Links Enzyme N6-(dihydrolipoyl)lysine + 2-Methylpropanoyl-CoA and [Dihydrolipoyllysine-residue (2-methylpropanoyl)transferase] S-(2-methylpropanoyl)dihydrolipoyllysine. 2-Methylpropanoyl-CoA + Enzyme N6-(dihydrolipoyl)lysine <=> CoA + [Dihydrolipoyllysine-residue (2-methylpropanoyl)transferase] S-(2-methylpropanoyl)dihydrolipoyllysine (R02662, EC 2.3.1.168). Catalysed by 2-oxoisovalerate dehydrogenase E2 component (dihydrolipoyl transacylase): ACN9MB_03935.
  Links Enzyme N6-(dihydrolipoyl)lysine + (S)-2-Methylbutanoyl-CoA and [Dihydrolipoyllysine-residue (2-methylpropanoyl)transferase] S-(2-methylbutanoyl)dihydrolipoyllysine. (S)-2-Methylbutanoyl-CoA + Enzyme N6-(dihydrolipoyl)lysine <=> CoA + [Dihydrolipoyllysine-residue (2-methylpropanoyl)transferase] S-(2-methylbutanoyl)dihydrolipoyllysine (R03174, EC 2.3.1.168). Catalysed by 2-oxoisovalerate dehydrogenase E2 component (dihydrolipoyl transacylase): ACN9MB_03935.
  Links Enzyme N6-(dihydrolipoyl)lysine + 3-Methylbutanoyl-CoA and [Dihydrolipoyllysine-residue (2-methylpropanoyl)transferase] S-(3-methylbutanoyl)dihydrolipoyllysine. 3-Methylbutanoyl-CoA + Enzyme N6-(dihydrolipoyl)lysine <=> CoA + [Dihydrolipoyllysine-residue (2-methylpropanoyl)transferase] S-(3-methylbutanoyl)dihydrolipoyllysine (R04097, EC 2.3.1.168). Catalysed by 2-oxoisovalerate dehydrogenase E2 component (dihydrolipoyl transacylase): ACN9MB_03935.
  Links Thiamin diphosphate + 3-Methyl-2-oxobutanoic acid and 2-Methyl-1-hydroxypropyl-ThPP. 3-Methyl-2-oxobutanoic acid + Thiamin diphosphate <=> 2-Methyl-1-hydroxypropyl-ThPP + CO2 (R07599, EC 1.2.4.4). Catalysed by 2-oxoisovalerate dehydrogenase E1 component subunit alpha: pdhA (ACN9MB_03945).
  Links 2-Methyl-1-hydroxypropyl-ThPP + Enzyme N6-(lipoyl)lysine and Thiamin diphosphate + [Dihydrolipoyllysine-residue (2-methylpropanoyl)transferase] S-(2-methylpropanoyl)dihydrolipoyllysine. 2-Methyl-1-hydroxypropyl-ThPP + Enzyme N6-(lipoyl)lysine <=> [Dihydrolipoyllysine-residue (2-methylpropanoyl)transferase] S-(2-methylpropanoyl)dihydrolipoyllysine + Thiamin diphosphate (R07600, EC 1.2.4.4). Catalysed by 2-oxoisovalerate dehydrogenase E1 component subunit alpha: pdhA.
  Links Thiamin diphosphate + 4-Methyl-2-oxopentanoate and 3-Methyl-1-hydroxybutyl-ThPP. 4-Methyl-2-oxopentanoate + Thiamin diphosphate <=> 3-Methyl-1-hydroxybutyl-ThPP + CO2 (R07601, EC 1.2.4.4). Catalysed by 2-oxoisovalerate dehydrogenase E1 component subunit alpha: pdhA.
  Links 3-Methyl-1-hydroxybutyl-ThPP + Enzyme N6-(lipoyl)lysine and Thiamin diphosphate + [Dihydrolipoyllysine-residue (2-methylpropanoyl)transferase] S-(3-methylbutanoyl)dihydrolipoyllysine. 3-Methyl-1-hydroxybutyl-ThPP + Enzyme N6-(lipoyl)lysine <=> [Dihydrolipoyllysine-residue (2-methylpropanoyl)transferase] S-(3-methylbutanoyl)dihydrolipoyllysine + Thiamin diphosphate (R07602, EC 1.2.4.4). Catalysed by 2-oxoisovalerate dehydrogenase E1 component subunit alpha: pdhA.
  Links Thiamin diphosphate + (S)-3-Methyl-2-oxopentanoic acid and 2-Methyl-1-hydroxybutyl-ThPP. (S)-3-Methyl-2-oxopentanoic acid + Thiamin diphosphate <=> 2-Methyl-1-hydroxybutyl-ThPP + CO2 (R07603, EC 1.2.4.4). Catalysed by 2-oxoisovalerate dehydrogenase E1 component subunit alpha: pdhA.
  Links 2-Methyl-1-hydroxybutyl-ThPP + Enzyme N6-(lipoyl)lysine and Thiamin diphosphate + [Dihydrolipoyllysine-residue (2-methylpropanoyl)transferase] S-(2-methylbutanoyl)dihydrolipoyllysine. 2-Methyl-1-hydroxybutyl-ThPP + Enzyme N6-(lipoyl)lysine <=> [Dihydrolipoyllysine-residue (2-methylpropanoyl)transferase] S-(2-methylbutanoyl)dihydrolipoyllysine + Thiamin diphosphate (R07604, EC 1.2.4.4). Catalysed by 2-oxoisovalerate dehydrogenase E1 component subunit alpha: pdhA.
  [Dihydrolipoyllysine-residue succinyltransferase] S-glutaryldihydrolipoyllysine => Enzyme N6-(dihydrolipoyl)lysine + Glutaryl-CoA. Glutaryl-CoA + Enzyme N6-(dihydrolipoyl)lysine <=> CoA + [Dihydrolipoyllysine-residue succinyltransferase] S-glutaryldihydrolipoyllysine (R02571, EC 2.3.1.61). Catalysed by 2-oxoglutarate dehydrogenase E2 component (dihydrolipoamide succinyltransferase): odhB (ACN9MB_08020).
  [Dihydrolipoyllysine-residue succinyltransferase] S-succinyldihydrolipoyllysine => Succinyl-CoA + Enzyme N6-(dihydrolipoyl)lysine. Succinyl-CoA + Enzyme N6-(dihydrolipoyl)lysine <=> CoA + [Dihydrolipoyllysine-residue succinyltransferase] S-succinyldihydrolipoyllysine (R02570, EC 2.3.1.61). Catalysed by 2-oxoglutarate dehydrogenase E2 component (dihydrolipoamide succinyltransferase): odhB.

This pathway is Lipoic acid metabolism - Dyella kyungheensis.
KEGG pathway dky00785
Class: Metabolism > Metabolism of cofactors and vitamins

## Modules complete in this genome
  Pyruvate oxidation, pyruvate => acetyl-CoA (M00307)
  Lipoic acid biosynthesis, plants and bacteria, octanoyl-ACP => dihydrolipoyl-E2/H (M00881)
